GMP biosynthesis in Decorospora gaudefroyi

Class: Purine metabolism. Proteins placed by automatic annotation (unreviewed entries).

Sub-pathway: GMP from XMP (L-Gln route)
Step 1 of 1: GMP synthase (glutamine-hydrolyzing) (EC 6.3.5.2). Genes: BDW02DRAFT_570486 (A0A6A5K6V0)
  XMP + L-glutamine + ATP + H2O = GMP + L-glutamate + AMP + diphosphate + 2 H(+) [RHEA:11680]
